MapMan bin: Protein biosynthesis > ribosome biogenesis > large ribosomal subunit (LSU) > LSU proteome > component RPL35
Species: Arabidopsis thaliana
Database: MapMan bin assignment (PLAZA 5.0)
Identifier: 17.1.2.1.35
Parent bin: Protein biosynthesis > ribosome biogenesis > large ribosomal subunit (LSU) > LSU proteome

Genes assigned to this bin (4):
AT2G39390, AT3G09500, AT3G55170, AT5G02610
